Organism: Spirodela polyrhiza
Source: MapMan bin assignment (PLAZA 5.0)

Genes assigned to this bin (1):
- Spipo3G0102400

MapMan bin: RNA processing > pre-mRNA splicing > U2-type-intron-specific major spliceosome > U1 small nuclear ribonucleoprotein particle (snRNP) > protein factor (U1-70K)
Identifier: 16.2.1.1.1
Parent bin: RNA processing > pre-mRNA splicing > U2-type-intron-specific major spliceosome > U1 small nuclear ribonucleoprotein particle (snRNP)
